Aminoacyl-tRNA biosynthesis - Anoxybacillus gonensis
KEGG pathway agn00970
Organism: Anoxybacillus gonensis (Prokaryotes > Bacteria > Bacilli > Anoxybacillus)
Derived from the reference map by orthology, which does not show that the pathway is active here.
Only part of this genome's gene assignments is listed here.
Class: Genetic Information Processing > Translation

## Reactions
L-Tyrosine => L-Tyrosyl-tRNA(Tyr). ATP + L-Tyrosine + tRNA(Tyr) <=> AMP + Diphosphate + L-Tyrosyl-tRNA(Tyr) (R02918, EC 6.1.1.1). Catalysed by tyrosyl-tRNA synthetase: AFK25_11845.
L-Alanine => L-Alanyl-tRNA. ATP + L-Alanine + tRNA(Ala) <=> AMP + Diphosphate + L-Alanyl-tRNA (R03038, EC 6.1.1.7). Catalysed by alanyl-tRNA synthetase: alaS (AFK25_10685).
L-Arginine => L-Arginyl-tRNA(Arg). ATP + L-Arginine + tRNA(Arg) <=> AMP + Diphosphate + L-Arginyl-tRNA(Arg) (R03646, EC 6.1.1.19). Catalysed by arginyl-tRNA synthetase: argS (AFK25_14035).
L-Asparagine => L-Asparaginyl-tRNA(Asn). ATP + L-Asparagine + tRNA(Asn) <=> AMP + Diphosphate + L-Asparaginyl-tRNA(Asn) (R03648, EC 6.1.1.22). Catalysed by asparaginyl-tRNA synthetase: asnC (AFK25_08725).
L-Asparaginyl-tRNA(Asn) => L-Aspartyl-tRNA(Asn). L-Asparaginyl-tRNA(Asn) + L-Glutamate + Orthophosphate + ADP <=> L-Aspartyl-tRNA(Asn) + L-Glutamine + ATP + H2O (R04212, EC 6.3.5.6). Catalysed by aspartyl-tRNA(Asn)/glutamyl-tRNA(Gln) amidotransferase subunit A: gatA (AFK25_01410); aspartyl-tRNA(Asn)/glutamyl-tRNA(Gln) amidotransferase subunit B: AFK25_01415; aspartyl-tRNA(Asn)/glutamyl-tRNA(Gln) amidotransferase subunit C: AFK25_01405.
L-Cysteine => L-Cysteinyl-tRNA(Cys). ATP + L-Cysteine + tRNA(Cys) <=> AMP + Diphosphate + L-Cysteinyl-tRNA(Cys) (R03650, EC 6.1.1.16). Catalysed by cysteinyl-tRNA synthetase: AFK25_00500.
L-Glutamate => L-Glutamyl-tRNA(Gln). ATP + L-Glutamate + tRNA(Gln) <=> AMP + Diphosphate + L-Glutamyl-tRNA(Gln) (R03651, EC 6.1.1.24). Catalysed by nondiscriminating glutamyl-tRNA synthetase: AFK25_00490.
Glutaminyl-tRNA => L-Glutamyl-tRNA(Gln). Glutaminyl-tRNA + L-Glutamate + Orthophosphate + ADP <=> L-Glutamyl-tRNA(Gln) + L-Glutamine + ATP + H2O (R03905, EC 6.3.5.7). Catalysed by aspartyl-tRNA(Asn)/glutamyl-tRNA(Gln) amidotransferase subunit A: gatA; aspartyl-tRNA(Asn)/glutamyl-tRNA(Gln) amidotransferase subunit B: AFK25_01415; aspartyl-tRNA(Asn)/glutamyl-tRNA(Gln) amidotransferase subunit C: AFK25_01405.
Glycine => Glycyl-tRNA(Gly). ATP + Glycine + tRNA(Gly) <=> AMP + Diphosphate + Glycyl-tRNA(Gly) (R03654, EC 6.1.1.14). Catalysed by glycyl-tRNA synthetase: AFK25_14170.
L-Histidine => L-Histidyl-tRNA(His). ATP + L-Histidine + tRNA(His) <=> AMP + Diphosphate + L-Histidyl-tRNA(His) (R03655, EC 6.1.1.21). Catalysed by histidyl-tRNA synthetase: AFK25_10750.
L-Isoleucine => L-Isoleucyl-tRNA(Ile). ATP + L-Isoleucine + tRNA(Ile) <=> AMP + Diphosphate + L-Isoleucyl-tRNA(Ile) (R03656, EC 6.1.1.5). Catalysed by isoleucyl-tRNA synthetase: ileS (AFK25_05315).
L-Leucine => L-Leucyl-tRNA. ATP + L-Leucine + tRNA(Leu) <=> AMP + Diphosphate + L-Leucyl-tRNA (R03657, EC 6.1.1.4). Catalysed by leucyl-tRNA synthetase: AFK25_12045.
L-Lysine => L-Lysyl-tRNA. ATP + L-Lysine + tRNA(Lys) <=> AMP + Diphosphate + L-Lysyl-tRNA (R03658, EC 6.1.1.6). Catalysed by lysyl-tRNA synthetase, class II: AFK25_00430.
L-Methionine => L-Methionyl-tRNA. ATP + L-Methionine + tRNA(Met) <=> AMP + Diphosphate + L-Methionyl-tRNA (R03659, EC 6.1.1.10). Catalysed by methionyl-tRNA synthetase: AFK25_00215.
L-Methionyl-tRNA + 10-Formyltetrahydrofolate <=> Tetrahydrofolate + N-Formylmethionyl-tRNA (R03940, EC 2.1.2.9). Catalysed by methionyl-tRNA formyltransferase: AFK25_05425.
L-Phenylalanine => L-Phenylalanyl-tRNA(Phe). ATP + L-Phenylalanine + tRNA(Phe) <=> AMP + Diphosphate + L-Phenylalanyl-tRNA(Phe) (R03660, EC 6.1.1.20). Catalysed by phenylalanyl-tRNA synthetase alpha chain: pheS (AFK25_11375); phenylalanyl-tRNA synthetase beta chain: AFK25_11370.
L-Proline => L-Prolyl-tRNA(Pro). ATP + L-Proline + tRNA(Pro) <=> AMP + Diphosphate + L-Prolyl-tRNA(Pro) (R03661, EC 6.1.1.15). Catalysed by prolyl-tRNA synthetase: AFK25_05860.
L-Serine => L-Seryl-tRNA(Ser). ATP + L-Serine + tRNA(Ser) <=> AMP + Diphosphate + L-Seryl-tRNA(Ser) (R03662, EC 6.1.1.11). Catalysed by seryl-tRNA synthetase: AFK25_00095.
L-Threonine => L-Threonyl-tRNA(Thr). ATP + L-Threonine + tRNA(Thr) <=> AMP + Diphosphate + L-Threonyl-tRNA(Thr) (R03663, EC 6.1.1.3). Catalysed by threonyl-tRNA synthetase: AFK25_11530.
L-Tryptophan => L-Tryptophanyl-tRNA(Trp). ATP + L-Tryptophan + tRNA(Trp) <=> AMP + Diphosphate + L-Tryptophanyl-tRNA(Trp) (R03664, EC 6.1.1.2). Catalysed by tryptophanyl-tRNA synthetase: AFK25_03450.
L-Valine => L-Valyl-tRNA(Val). ATP + L-Valine + tRNA(Val) <=> AMP + Diphosphate + L-Valyl-tRNA(Val) (R03665, EC 6.1.1.9). Catalysed by valyl-tRNA synthetase: valS (AFK25_11075).
L-Aspartate => L-Aspartyl-tRNA(Asp). tRNA(Asp) + L-Aspartate + ATP <=> L-Aspartyl-tRNA(Asp) + Diphosphate + AMP (R05577, EC 6.1.1.12). Catalysed by aspartyl-tRNA synthetase: aspS (AFK25_10745).
L-Glutamate => L-Glutamyl-tRNA(Glu). tRNA(Glu) + L-Glutamate + ATP <=> L-Glutamyl-tRNA(Glu) + Diphosphate + AMP (R05578, EC 6.1.1.24). Catalysed by nondiscriminating glutamyl-tRNA synthetase: AFK25_00490.
L-Serine => L-Seryl-tRNA(Sec). ATP + L-Serine + tRNA(Sec) <=> AMP + Diphosphate + L-Seryl-tRNA(Sec) (R08218, EC 6.1.1.11). Catalysed by seryl-tRNA synthetase: AFK25_00095.

## Other genes on the map
AFK25_00050: tRNA-Ala [K14218]
AFK25_00155: tRNA-Ala [K14218]
AFK25_00870: tRNA-Ala [K14218]
AFK25_12375: tRNA-Ala [K14218]
AFK25_12465: tRNA-Ala [K14218]
AFK25_01165: tRNA-Arg [K14219]
AFK25_02365: tRNA-Arg [K14219]
AFK25_11200: tRNA-Arg [K14219]
AFK25_12385: tRNA-Arg [K14219]
AFK25_12935: tRNA-Arg [K14219]
AFK25_00825: tRNA-Asn [K14220]
AFK25_01120: tRNA-Asn [K14220]
AFK25_02025: tRNA-Asn [K14220]
AFK25_12335: tRNA-Asn [K14220]
AFK25_01140: tRNA-Asp [K14221]
AFK25_02050: tRNA-Asp [K14221]
AFK25_12420: tRNA-Asp [K14221]
AFK25_14550: tRNA-Asp [K14221]
AFK25_02090: tRNA-Cys [K14222]
AFK25_00855: tRNA-Gln [K14223]
AFK25_01145: tRNA-Gln [K14223]
AFK25_02080: tRNA-Gln [K14223]
AFK25_00345: tRNA-Glu [K14224]
AFK25_00835: tRNA-Glu [K14224]
AFK25_01130: tRNA-Glu [K14224]
AFK25_02035: tRNA-Glu [K14224]
AFK25_12325: tRNA-Glu [K14224]
AFK25_00865: tRNA-Gly [K14225]
AFK25_01175: tRNA-Gly [K14225]
AFK25_02085: tRNA-Gly [K14225]
AFK25_02190: tRNA-Gly [K14225]
AFK25_12345: tRNA-Gly [K14225]
AFK25_12395: tRNA-Gly [K14225]
AFK25_02075: tRNA-His [K14226]
AFK25_12350: tRNA-His [K14226]
AFK25_00045: tRNA-Ile [K14227]
AFK25_00150: tRNA-Ile [K14227]
AFK25_12340: tRNA-Ile [K14227]
AFK25_01155: tRNA-Leu [K14228]
AFK25_01160: tRNA-Leu [K14228]
AFK25_02095: tRNA-Leu [K14228]
AFK25_02100: tRNA-Leu [K14228]
AFK25_12390: tRNA-Leu [K14228]
AFK25_12400: tRNA-Leu [K14228]
AFK25_00860: tRNA-Lys [K14229]
AFK25_01150: tRNA-Lys [K14229]
AFK25_12405: tRNA-Lys [K14229]
AFK25_00340: tRNA-Met [K14230]
AFK25_01195: tRNA-Met [K14230]
AFK25_02045: tRNA-Met [K14230]
AFK25_10180: tRNA-Met [K14230]
AFK25_12365: tRNA-Met [K14230]
AFK25_12370: tRNA-Met [K14230]
AFK25_12425: tRNA-Met [K14230]
AFK25_02055: tRNA-Phe [K14231]
AFK25_12415: tRNA-Phe [K14231]
AFK25_14545: tRNA-Phe [K14231]
AFK25_01170: tRNA-Pro [K14232]
AFK25_12380: tRNA-Pro [K14232]
AFK25_00100: tRNA-Ser [K14233]
AFK25_01125: tRNA-Ser [K14233]
AFK25_02030: tRNA-Ser [K14233]
AFK25_07465: tRNA-Ser [K14233]
AFK25_12330: tRNA-Ser [K14233]
AFK25_12360: tRNA-Ser [K14233]
AFK25_00830: tRNA-Thr [K14234]
AFK25_00845: tRNA-Thr [K14234]
AFK25_02060: tRNA-Thr [K14234]
AFK25_12355: tRNA-Thr [K14234]
AFK25_12410: tRNA-Thr [K14234]
AFK25_02070: tRNA-Trp [K14235]
AFK25_00850: tRNA-Tyr [K14236]
AFK25_02065: tRNA-Tyr [K14236]
AFK25_00840: tRNA-Val [K14237]
AFK25_01135: tRNA-Val [K14237]
AFK25_02040: tRNA-Val [K14237]
AFK25_03780: tRNA-Val [K14237]
AFK25_12430: tRNA-Val [K14237]
